Organism: Bacteroides nordii CL02T12C05. Proteins placed by automatic annotation (unreviewed entries).

Sub-pathway: agmatine from L-arginine
Step 1 of 1: arginine decarboxylase (EC 4.1.1.19). Genes: speA (HMPREF1068_00506, I9H469)
  L-arginine + H(+) = agmatine + CO2 [RHEA:17641]

Pathway: agmatine biosynthesis (amine and polyamine biosynthesis) in Bacteroides nordii CL02T12C05.
